Heparan sulfate biosynthesis in Rhinopomastus cyanomelas

Class: Glycan metabolism. Proteins placed by automatic annotation (unreviewed entries).

Member: [heparan sulfate]-glucosamine N-sulfotransferase (EC 2.8.2.8). Genes: Ndst1 (RHICYA_R06194, A0A7L1N4U1)
  alpha-D-glucosaminyl-[heparan sulfate](n) + 3'-phosphoadenylyl sulfate = N-sulfo-alpha-D-glucosaminyl-[heparan sulfate](n) + adenosine 3',5'-bisphosphate + 2 H(+) [RHEA:21980]
Member: protein xylosyltransferase (EC 2.4.2.26). Genes: Xylt1 (RHICYA_R13847, A0A7L1N0Y3), Xylt2 (RHICYA_R01671, A0A7L1N6D6)
  L-seryl-[protein] + UDP-alpha-D-xylose = 3-O-(beta-D-xylosyl)-L-seryl-[protein] + UDP + H(+) [RHEA:50192]
Other members. Genes: Ndst4 (RHICYA_R12789, A0A7L1NA79)
